# Protein biosynthesis > aminoacyl-tRNA synthetase activities > histidine-tRNA ligase

Organism: Cenchrus purpureus
Source: MapMan bin assignment (PLAZA 5.0)

Genes assigned to this bin (3):
- GWHGAORA008704
- GWHGAORA038886
- GWHGAORA047566

Identifier: 17.2.10
Parent bin: Protein biosynthesis > aminoacyl-tRNA synthetase activities
